# Riboflavin metabolism - Acetoanaerobium noterae
KEGG pathway anot00740
Organism: Acetoanaerobium noterae (Prokaryotes > Bacteria > Clostridia > Acetoanaerobium)
Derived from the reference map by orthology, which does not show that the pathway is active here.
Only part of this genome's gene assignments is listed here.
Class: Metabolism > Metabolism of cofactors and vitamins

Reactions
* GTP => 2,5-Diamino-6-(5-phospho-D-ribosylamino)pyrimidin-4(3H)-one. GTP + 4 H2O <=> Formate + 2,5-Diamino-6-(5-phospho-D-ribosylamino)pyrimidin-4(3H)-one + 2 Orthophosphate (R00425, EC 3.5.4.25). Catalysed by 3,4-dihydroxy 2-butanone 4-phosphate synthase / GTP cyclohydrolase II: ribBA (ANDSL2_03790).
* D-Ribulose 5-phosphate => L-3,4-Dihydroxybutan-2-one 4-phosphate. D-Ribulose 5-phosphate <=> L-3,4-Dihydroxybutan-2-one 4-phosphate + Formate (R07281, EC 4.1.99.12). Catalysed by 3,4-dihydroxy 2-butanone 4-phosphate synthase / GTP cyclohydrolase II: ribBA.
* 5-Amino-6-(1-D-ribitylamino)uracil + L-3,4-Dihydroxybutan-2-one 4-phosphate => 6,7-Dimethyl-8-(D-ribityl)lumazine. 5-Amino-6-(1-D-ribitylamino)uracil + L-3,4-Dihydroxybutan-2-one 4-phosphate <=> 6,7-Dimethyl-8-(D-ribityl)lumazine + 2 H2O + Orthophosphate (R04457, EC 2.5.1.78). Catalysed by 6,7-dimethyl-8-ribityllumazine synthase: ribH (ANDSL2_03800).
* 6,7-Dimethyl-8-(D-ribityl)lumazine => Riboflavin. 2 6,7-Dimethyl-8-(D-ribityl)lumazine <=> Riboflavin + 5-Amino-6-(1-D-ribitylamino)uracil (R00066, EC 2.5.1.9). Catalysed by riboflavin synthase: ribE (ANDSL2_03780).
